Mycolic acid biosynthesis - Marilutibacter maris
KEGG pathway lmb00074
Organism: Marilutibacter maris (Prokaryotes > Bacteria > other Gammaproteobacteria > Marilutibacter)
Projected from a reference pathway through KEGG orthologs, so not all of it need apply to this organism.
Class: Metabolism > Lipid metabolism

Mycolic acids are alpha-alkyl, beta-hydroxy long-chain fatty acids, which are essential components of the cell walls of mycobacteria and related bacteria such as Nocardia and Rhodococcus. The structures of mycolic acids are composed of a meromycolic chain and an alpha-branch. Functional groups and carbon chain lengths vary depending on the genus, species and strain levels of bacteria. Corynebacteria also synthesize mycolic acids, called corynomycolic acids, which are shorter and less modified than mycobacterial mycolic acids. In mycobacteria, the biosynthetic pathway starts with de novo synthesis and elongation of fatty acids by FAS I and FAS II, respectively. FAS II products undergo further elongation, desaturation and modification to produce meromycolic acids, while carboxylation of very-long-chain acyl-CoA further elongated by FAS I yields carboxyacyl-CoA (alpha-branch). Mycolic beta-ketoester formed by condensation of the activated meromycolic chain and the carboxylated acyl chain, upon reduction, leads to the mature mycolate, TMM (trehalose monomycolate). Mycolyltransferase (Ag85) then catalyzes the transfer of a mycolate from TMM to the cell wall arabinogalactan and to other TMMs to form mAGP and TDM (trehalose dimycolate), respectively.

## Reactions
  Malonyl-CoA + Acyl-carrier protein => Malonyl-[acyl-carrier protein]. Malonyl-CoA + Acyl-carrier protein <=> CoA + Malonyl-[acyl-carrier protein] (R01626, EC 2.3.1.39). Catalysed by [acyl-carrier-protein] S-malonyltransferase: C9I47_1269.
  Apo-[acyl-carrier protein] => Acyl-carrier protein. CoA + Apo-[acyl-carrier protein] <=> Adenosine 3',5'-bisphosphate + Acyl-carrier protein (R01625, EC 2.7.8.7). Catalysed by enterobactin synthetase component D / holo-[acyl-carrier protein] synthase: C9I47_2852.

## Other genes on the map
  C9I47_0290: acyl carrier protein [K02078]
  C9I47_1271: acyl carrier protein [K02078]
